Valine, leucine, and isoleucine metabolism in Pelagirhabdus alkalitolerans S5
Subsystem of EMBL GEMs Pelagirhabdus alkalitolerans S5, a genome-scale metabolic model of Pelagirhabdus alkalitolerans S5. It holds 15 reactions and 10 genes.
The model file names no subsystems; reactions are grouped by the subsystem or pathway that their identifiers have in BiGG, VMH, KEGG or MetaCyc, so a group may be only a fragment of its pathway.

1. Acetolactate synthase (ACLS), EC 2.2.1.6
   H+ + 2 Pyruvate → (S)-2-Acetolactate + CO2  (cytosol)
   Genes: WP_090792633.1 and WP_090792636.1

2. Ketol-acid reductoisomerase (2,3-dihydroxy-3-methylbutanoate) (KARA1), EC 1.1.1.86
   (R)-2,3-Dihydroxy-3-methylbutanoate + NADP+ ⇌ (S)-2-Acetolactate + H+ + NADPH  (cytosol)
   Genes: WP_090792631.1

3. Dihydroxy-acid dehydratase (2,3-dihydroxy-3-methylbutanoate) (DHAD1), EC 4.2.1.9
   (R)-2,3-Dihydroxy-3-methylbutanoate → 3-Methyl-2-oxobutanoate + H2O  (cytosol)
   Genes: WP_090795903.1

4. 2-isopropylmalate synthase (IPPS), EC 2.3.3.13
   3-Methyl-2-oxobutanoate + Acetyl-CoA + H2O → 3-Carboxy-3-hydroxy-4-methylpentanoate + CoA + H+  (cytosol)
   Genes: WP_090792629.1

5. 2-isopropylmalate hydratase (IPPMIb), EC 4.2.1.33
   2-Isopropylmaleate + H2O ⇌ 3-Carboxy-3-hydroxy-4-methylpentanoate  (cytosol)
   Genes: WP_090792623.1 and WP_090792625.1

6. Valine transaminase (VALTA), EC 2.6.1.6
   2-Oxoglutarate + L-Valine ⇌ 3-Methyl-2-oxobutanoate + L-Glutamate  (cytosol)
   Genes: WP_090793338.1

7. Isoleucine transaminase (ILETA), EC 2.6.1.42
   2-Oxoglutarate + L-Isoleucine ⇌ (S)-3-Methyl-2-oxopentanoate + L-Glutamate  (cytosol)
   Genes: WP_090793338.1

8. Leucine transaminase (LEUTA), EC 2.6.1.67
   2-Oxoglutarate + L-Leucine ⇌ 4-Methyl-2-oxopentanoate + L-Glutamate  (cytosol)
   Genes: WP_090793338.1

9. 3-isopropylmalate dehydrogenase (IPMD), EC 1.1.1.85
   3-Carboxy-2-hydroxy-4-methylpentanoate + NAD+ → 3-Carboxy-4-methyl-2-oxopentanoate + H+ + NADH  (cytosol)
   Genes: WP_090792627.1

10. 2-Oxo-4-methyl-3-carboxypentanoate decarboxylation (OMCDC), EC 1.1.1.85
   3-Carboxy-4-methyl-2-oxopentanoate + H+ → 4-Methyl-2-oxopentanoate + CO2  (cytosol)
   Genes: none (spontaneous)

11. 3-isopropylmalate dehydratase (IPPMIa), EC 4.2.1.33
   3-Carboxy-2-hydroxy-4-methylpentanoate ⇌ 2-Isopropylmaleate + H2O  (cytosol)
   Genes: WP_090792623.1 and WP_090792625.1

12. L-threonine deaminase (THRD_L), EC 4.3.1.19
   L-Threonine → 2-Oxobutanoate + Ammonium  (cytosol)
   Genes: WP_090793353.1

13. 2-aceto-2-hydroxybutanoate synthase (ACHBS), EC 2.2.1.6
   2-Oxobutanoate + H+ + Pyruvate → (S)-2-Aceto-2-hydroxybutanoate + CO2  (cytosol)
   Genes: WP_090792633.1 and WP_090792636.1

14. Ketol-acid reductoisomerase (2-Acetolactate) (KARA2), EC 1.1.1.86
   (S)-2-Aceto-2-hydroxybutanoate + H+ + NADPH ⇌ (R)-2,3-Dihydroxy-3-methylpentanoate + NADP+  (cytosol)
   Genes: WP_090792631.1

15. Dihydroxy-acid dehydratase (2,3-dihydroxy-3-methylpentanoate) (DHAD2), EC 4.2.1.9
   (R)-2,3-Dihydroxy-3-methylpentanoate → (S)-3-Methyl-2-oxopentanoate + H2O  (cytosol)
   Genes: WP_090795903.1

Genes: WP_090792633.1, WP_090792636.1, WP_090795903.1, WP_090793338.1, WP_090792627.1, WP_090792623.1, WP_090792625.1, WP_090792629.1, WP_090792631.1, WP_090793353.1